Redox homeostasis > ascorbate-based redox regulation > ascorbate metabolism > L-galactose biosynthesis pathway > L-galactose dehydrogenase (GalDH)
Cucumis sativus, MapMan bin assignment (MapMan store resource 536)

Identifier: 10.5.8.1.7
Parent bin: Redox homeostasis > ascorbate-based redox regulation > ascorbate metabolism > L-galactose biosynthesis pathway

Genes assigned to this bin (1):
- csav3_7g007220
